# Teichoic acid biosynthesis - Tsukamurella pulmonis
KEGG pathway tpul00552
Organism: Tsukamurella pulmonis (Prokaryotes > Bacteria > Actinomycetota > Tsukamurella)
Projected from a reference pathway through KEGG orthologs, so not all of it need apply to this organism.
Class: Metabolism > Glycan biosynthesis and metabolism

Teichoic acids (TAs) are a class of cell surface glycopolymers found in the cell wall of Gram-positive bacteria. They are anionic polymers consisting of glycerol phosphate (GroP) or ribitol phosphate (RboP) repeat units linked by phosphodiester bonds. There are two types of teichoic acids: wall teichoic acid (WTA), which is attached to peptidoglycan by a disaccharide linkage unit, and lipoteichoic acid (LTA), which is attached to the plasma membrane by the Glc-DAG anchor. The repat units of both WTA and LTA may further be modified by glycosyl residues and/or D-alanine esters, generating structural variations.

Reactions:
- di-trans,poly-cis-Undecaprenyl diphosphate => di-trans,poly-cis-Undecaprenyl phosphate. di-trans,poly-cis-Undecaprenyl diphosphate + H2O <=> di-trans,poly-cis-Undecaprenyl phosphate + Orthophosphate (R05627, EC 3.6.1.27). Catalysed by undecaprenyl-diphosphatase: uppP (TPB0596_24530).
- UDP-N-acetyl-D-glucosamine + di-trans,poly-cis-Undecaprenyl phosphate => N-Acetyl-alpha-D-glucosaminyl-diphospho-ditrans,octacis-undecaprenol. UDP-N-acetyl-D-glucosamine + di-trans,poly-cis-Undecaprenyl phosphate <=> N-Acetyl-alpha-D-glucosaminyl-diphospho-ditrans,octacis-undecaprenol + UMP (R12859, EC 2.7.8.33). Catalysed by UDP-GlcNAc:undecaprenyl-phosphate/decaprenyl-phosphate GlcNAc-1-phosphate transferase: wecA (TPB0596_33500).
